Peptidyl-diphthamide biosynthesis in Physeter macrocephalus

Class: Protein modification. Proteins placed by automatic annotation (unreviewed entries).

Member: diphthine--ammonia ligase (EC 6.3.1.14). Genes: DPH6 (A0A2Y9EIQ2)
  diphthine-[translation elongation factor 2] + NH4(+) + ATP = diphthamide-[translation elongation factor 2] + AMP + diphosphate + H(+) [RHEA:19753]
Member: 2-(3-amino-3-carboxypropyl)histidine synthase (EC 2.5.1.108). Genes: DPH1 (A0A2Y9FHZ1)
  L-histidyl-[translation elongation factor 2] + S-adenosyl-L-methionine = 2-[(3S)-amino-3-carboxypropyl]-L-histidyl-[translation elongation factor 2] + S-methyl-5'-thioadenosine + H(+) [RHEA:36783]
Member: diphthine methyl ester synthase (EC 2.1.1.314). Genes: DPH5 (A0A2Y9F4U5)
  2-[(3S)-amino-3-carboxypropyl]-L-histidyl-[translation elongation factor 2] + 4 S-adenosyl-L-methionine = diphthine methyl ester-[translation elongation factor 2] + 4 S-adenosyl-L-homocysteine + 3 H(+) [RHEA:42652]
Other members. Genes: DPH2 (A0A2Y9EZ49)
